L-cysteine biosynthesis in Shewanella frigidimarina NCIMB 400

Class: Amino-acid biosynthesis. Proteins placed by automatic annotation (unreviewed entries).

Sub-pathway: L-cysteine from L-serine
Step 2 of 2: cysteine synthase (EC 2.5.1.47). Genes: Sfri_2468 (Q080K2)
  O-acetyl-L-serine + hydrogen sulfide = L-cysteine + acetate [RHEA:14829]
